A KEGG organism pathway
Organism: Acidianus manzaensis (Prokaryotes > Archaea > Thermoproteota > Acidianus)
Derived from the reference map by orthology, which does not show that the pathway is active here.

## Reaction sequence 1 (genes listed for only part of it)
Step 1: L-Arginine => Agmatine. Reaction R00566. No gene is listed for this step.
Step 2: Agmatine => Putrescine. Agmatine + H2O <=> Putrescine + Urea (R01157, EC 3.5.3.11). Catalysed by agmatinase: B6F84_04850, B6F84_06850.
Step 3: New starting compound: S-Adenosyl-L-methionine => S-Adenosylmethioninamine. S-Adenosyl-L-methionine + H+ <=> S-Adenosylmethioninamine + CO2 (R00178, EC 4.1.1.50). Catalysed by S-adenosylmethionine decarboxylase: B6F84_09870, B6F84_10945.
Step 4: S-Adenosylmethioninamine + Putrescine => Spermidine. S-Adenosylmethioninamine + Putrescine <=> 5'-Methylthioadenosine + Spermidine (R01920, EC 2.5.1.16). Catalysed by spermidine synthase: B6F84_07545.

## Further reactions
- (S)-1-Pyrroline-5-carboxylate <=> L-Proline. L-Proline + NADP+ <=> (S)-1-Pyrroline-5-carboxylate + NADPH + H+ (R01251, EC 1.5.1.2). Catalysed by pyrroline-5-carboxylate reductase: B6F84_05935.
- (S)-1-Pyrroline-5-carboxylate <=> L-Proline. L-Proline + NAD+ <=> (S)-1-Pyrroline-5-carboxylate + NADH + H+ (R01248, EC 1.5.1.2). Catalysed by pyrroline-5-carboxylate reductase: B6F84_05935.
- L-Glutamate 5-semialdehyde => L-Glutamate. L-Glutamate 5-semialdehyde + NADP+ + H2O <=> L-Glutamate + NADPH + H+ (R13148, EC 1.2.1.88). Catalysed by 1-pyrroline-5-carboxylate dehydrogenase: B6F84_03995.
- Creatinine <=> Creatine. Creatinine + H2O <=> Creatine (R01884, EC 3.5.2.10). Catalysed by creatinine amidohydrolase: B6F84_05885.
- Creatinine => N-Methylhydantoin. Creatinine + H2O <=> N-Methylhydantoin + Ammonia (R02922, EC 3.5.4.21). Catalysed by cytosine/creatinine deaminase: B6F84_04595, B6F84_04690, B6F84_04695, B6F84_04750.
- N-Methylhydantoin <=> N-Carbamoylsarcosine. ATP + N-Methylhydantoin + 2 H2O <=> ADP + Orthophosphate + N-Carbamoylsarcosine (R03187, EC 3.5.2.14). Catalysed by N-methylhydantoinase A: B6F84_12215, B6F84_13580; N-methylhydantoinase B: B6F84_12220, B6F84_13585.
- L-Glutamate 5-semialdehyde => L-Glutamate. L-Glutamate 5-semialdehyde + NAD+ + H2O <=> L-Glutamate + NADH + H+ (R00245, EC 1.2.1.88). Catalysed by 1-pyrroline-5-carboxylate dehydrogenase: B6F84_03995.
- (S)-1-Pyrroline-5-carboxylate => L-Glutamate. (S)-1-Pyrroline-5-carboxylate + NAD+ + 2 H2O <=> L-Glutamate + NADH + H+ (R00707, EC 1.2.1.88). Catalysed by 1-pyrroline-5-carboxylate dehydrogenase: B6F84_03995.
- L-1-Pyrroline-3-hydroxy-5-carboxylate => Hydroxyproline. Hydroxyproline + NAD+ <=> L-1-Pyrroline-3-hydroxy-5-carboxylate + NADH + H+ (R03291, EC 1.5.1.2). Catalysed by pyrroline-5-carboxylate reductase: B6F84_05935.
- L-1-Pyrroline-3-hydroxy-5-carboxylate => Hydroxyproline. Hydroxyproline + NADP+ <=> L-1-Pyrroline-3-hydroxy-5-carboxylate + NADPH + H+ (R03293, EC 1.5.1.2). Catalysed by pyrroline-5-carboxylate reductase: B6F84_05935.
- L-4-Hydroxyglutamate semialdehyde => L-erythro-4-Hydroxyglutamate. L-erythro-4-Hydroxyglutamate + NADH + H+ <=> L-4-Hydroxyglutamate semialdehyde + NAD+ + H2O (R05051, EC 1.2.1.88). Catalysed by 1-pyrroline-5-carboxylate dehydrogenase: B6F84_03995.
- L-erythro-4-Hydroxyglutamate => (4R)-4-Hydroxy-2-oxoglutarate. L-erythro-4-Hydroxyglutamate + 2-Oxoglutarate <=> (4R)-4-Hydroxy-2-oxoglutarate + L-Glutamate (R05052, EC 2.6.1.1). Catalysed by aspartate aminotransferase: B6F84_11190.
- L-1-Pyrroline-3-hydroxy-5-carboxylate => L-erythro-4-Hydroxyglutamate. L-1-Pyrroline-3-hydroxy-5-carboxylate + NAD+ + 2 H2O <=> L-erythro-4-Hydroxyglutamate + NADH + H+ (R04444, EC 1.2.1.88). Catalysed by 1-pyrroline-5-carboxylate dehydrogenase: B6F84_03995.
- L-1-Pyrroline-3-hydroxy-5-carboxylate => L-erythro-4-Hydroxyglutamate. L-1-Pyrroline-3-hydroxy-5-carboxylate + NADP+ + 2 H2O <=> L-erythro-4-Hydroxyglutamate + NADPH + H+ (R04445, EC 1.2.1.88). Catalysed by 1-pyrroline-5-carboxylate dehydrogenase: B6F84_03995.

The pathway described above: Arginine and proline metabolism - Acidianus manzaensis
KEGG pathway aman00330
Class: Metabolism > Amino acid metabolism
